A KEGG organism pathway
Organism: Nicotiana tomentosiformis (Eukaryotes > Plants > Eudicots > Nightshade family)
Derived from the reference map by orthology, which does not show that the pathway is active here.

[Reaction sequence 1 (genes listed for only part of it)]
1. Palmitoyl-CoA => 3-Dehydrosphinganine. Palmitoyl-CoA + L-Serine <=> 3-Dehydrosphinganine + CoA + CO2 (R01281, EC 2.3.1.50). Catalysed by serine palmitoyltransferase: 104120593, 104097876, 104104991.
2. 3-Dehydrosphinganine => Sphinganine. Sphinganine + NADP+ <=> 3-Dehydrosphinganine + NADPH + H+ (R02978, EC 1.1.1.102). Catalysed by 3-dehydrosphinganine reductase: 104119506.
3. Sphinganine => Dihydroceramide. Reaction R06517. No gene is listed for this step.
4. Dihydroceramide => N-Acylsphingosine. Dihydroceramide + 2 Ferrocytochrome b5 + Oxygen + 2 H+ <=> N-Acylsphingosine + 2 Ferricytochrome b5 + 2 H2O (R06519, EC 1.14.19.17). Catalysed by sphingolipid 4-desaturase/C4-monooxygenase: 104110948, 104086050.
5. N-Acylsphingosine => Sphingosine. N-Acylsphingosine + H2O <=> Fatty acid + Sphingosine (R01494, EC 3.5.1.23). Catalysed by neutral ceramidase: 104100123, 104105803.

[Reaction sequence 2]
1. Sphingosine => Sphingosine 1-phosphate. Sphingosine + ATP <=> Sphingosine 1-phosphate + ADP (R01926, EC 2.7.1.91). Catalysed by sphingosine kinase: 104114500, 104086954.
2. Sphingosine 1-phosphate => Ethanolamine phosphate. Sphingosine 1-phosphate <=> Ethanolamine phosphate + Hexadecenal (R06516, EC 4.1.2.27). Catalysed by sphinganine-1-phosphate aldolase: 104115152.

[Further reactions]
Dihydroceramide => Sphinganine. Dihydroceramide + H2O <=> Fatty acid + Sphinganine (R06518, EC 3.5.1.23). Catalysed by dihydroceramidase: 104113932, 104110701; neutral ceramidase: 104100123, 104105803.
Sphinganine => Sphinganine 1-phosphate. ATP + Sphinganine <=> ADP + Sphinganine 1-phosphate (R02976, EC 2.7.1.91). Catalysed by sphingosine kinase: 104114500, 104086954.
Sphinganine 1-phosphate => Ethanolamine phosphate. Sphinganine 1-phosphate <=> Ethanolamine phosphate + Hexadecanal (R02464, EC 4.1.2.27). Catalysed by sphinganine-1-phosphate aldolase: 104115152.
Sphinganine => Phytosphingosine. Sphinganine + 2 Ferrocytochrome b5 + Oxygen + 2 H+ <=> Phytosphingosine + 2 Ferricytochrome b5 + H2O (R06525, EC 1.14.18.5). Catalysed by sphinganine C4-monooxygenase: 104116808, 104092306, 104099634.
Phytoceramide => Phytosphingosine. Phytoceramide + H2O <=> Fatty acid + Phytosphingosine (R06528, EC 3.5.1.23). Catalysed by neutral ceramidase: 104100123, 104105803.
Dihydroceramide => Phytoceramide. Dihydroceramide + 2 Ferrocytochrome b5 + Oxygen + 2 H+ <=> Phytoceramide + 2 Ferricytochrome b5 + H2O (R06526, EC 1.14.18.5). Catalysed by sphinganine C4-monooxygenase: 104116808, 104092306, 104099634.
N-Acylsphingosine => Ceramide 1-phosphate. ATP + N-Acylsphingosine <=> ADP + Ceramide 1-phosphate (R01495, EC 2.7.1.138). Catalysed by ceramide kinase: 104096400.
Digalactosylceramide => Galactosylceramide. Digalactosylceramide + H2O <=> Galactosylceramide + D-Galactose (R04019, EC 3.2.1.22). Catalysed by alpha-galactosidase: 104113796, 104113799, 104101180, 104099977.
Glucosylceramide => N-Acylsphingosine. Glucosylceramide + H2O <=> D-Glucose + N-Acylsphingosine (R01498, EC 3.2.1.45). Catalysed by non-lysosomal glucosylceramidase: 104100957, 104097016, 104114919.
Lactosylceramide => Glucosylceramide. Lactosylceramide + H2O <=> Glucosylceramide + D-Galactose (R03355, EC 3.2.1.23). Catalysed by beta-galactosidase: 104097481; beta-galactosidase: 104114898.
Gangliotriaosylceramide-II3 sulfate => Lactosylceramide sulfate. Gangliotriaosylceramide-II3 sulfate + H2O <=> Lactosylceramide sulfate + N-Acetyl-D-galactosamine (R12963, EC 3.2.1.52). Catalysed by hexosaminidase: 104106462, 104121268, 104097975.
Globoside => alpha-D-Galactosyl-(1->4)-beta-D-galactosyl-(1->4)-beta-D-glucosyl-(1<->1)-ceramide. alpha-D-Galactosyl-(1->4)-beta-D-galactosyl-(1->4)-beta-D-glucosyl-(1<->1)-ceramide + N-Acetyl-D-galactosamine <=> Globoside + H2O (R04184, EC 3.2.1.52). Catalysed by hexosaminidase: 104106462, 104121268, 104097975.
alpha-D-Galactosyl-(1->4)-beta-D-galactosyl-(1->4)-beta-D-glucosyl-(1<->1)-ceramide => Lactosylceramide. alpha-D-Galactosyl-(1->4)-beta-D-galactosyl-(1->4)-beta-D-glucosyl-(1<->1)-ceramide + H2O <=> D-Galactose + Lactosylceramide (R03618, EC 3.2.1.22). Catalysed by alpha-galactosidase: 104113796, 104113799, 104101180, 104099977.
D-Galactosyl-N-acetyl-D-galactosaminyl-(N-acetylneuraminyl)-D-galactosyl-D-glucosylceramide => N-Acetyl-D-galactosaminyl-(N-acetylneuraminyl)-D-galactosyl-D-glucosylceramide. D-Galactosyl-N-acetyl-D-galactosaminyl-(N-acetylneuraminyl)-D-galactosyl-D-glucosylceramide + H2O <=> N-Acetyl-D-galactosaminyl-(N-acetylneuraminyl)-D-galactosyl-D-glucosylceramide + D-Galactose (R04633, EC 3.2.1.23). Catalysed by beta-galactosidase: 104114898.
N-Acetyl-D-galactosaminyl-(N-acetylneuraminyl)-D-galactosyl-D-glucosylceramide => GM3. N-Acetyl-D-galactosaminyl-(N-acetylneuraminyl)-D-galactosyl-D-glucosylceramide + H2O <=> GM3 + N-Acetyl-D-galactosamine (R04586, EC 3.2.1.52). Catalysed by hexosaminidase: 104106462, 104121268, 104097975.
GA1 => GA2. GA1 + H2O <=> GA2 + D-Galactose (R05112, EC 3.2.1.23). Catalysed by beta-galactosidase: 104114898.
GA2 => Lactosylceramide. GA2 + H2O <=> Lactosylceramide + N-Acetyl-D-galactosamine (R03492, EC 3.2.1.52). Catalysed by hexosaminidase: 104106462, 104121268, 104097975.
D-Glucosylsphingosine => Sphingosine. D-Glucosylsphingosine + H2O <=> D-Glucose + Sphingosine (R13178, EC 3.2.1.45). Catalysed by non-lysosomal glucosylceramidase: 104100957, 104097016, 104114919.

[Other genes on the map]
104087803: prosaposin-like [K12382]
104094904: prosaposin-like [K12382]

This pathway is Sphingolipid metabolism - Nicotiana tomentosiformis.
KEGG pathway nto00600
Class: Metabolism > Lipid metabolism

[Modules complete in this genome]
Sphingosine biosynthesis (M00099)
Sphingosine degradation (M00100)
Ceramide biosynthesis (M00094)
